# Protein homeostasis > ubiquitin-proteasome system > ubiquitin-fold protein conjugation > HECT E3 ubiquitin ligase activities > E3 ubiquitin ligase *(UPL6)

Organism: Solanum tuberosum
Source: MapMan bin assignment (Mercator4 v7, UniTato)

Genes assigned to this bin (2):
- Soltu.DM.09G004620
- Soltu.DM.01G018520

Identifier: 19.2.2.9.4
Parent bin: Protein homeostasis > ubiquitin-proteasome system > ubiquitin-fold protein conjugation > HECT E3 ubiquitin ligase activities
